AGORA2 Clostridiales incertae sedis nov ERR2221176: Purine catabolism
Organism: Clostridiales incertae sedis nov ERR2221176
8 reactions and 6 genes.

- H2O + IMP -> Inosine + phosphate in the cytosol. 5-Nucleotidase (IMP) (EC 3.1.3.5, 3.1.3.99), encoded by Clostridiales_incertae_sedis_nov_ERR2221176.RAST.CDS.346 or Clostridiales_incertae_sedis_nov_ERR2221176.RAST.CDS.3002 or Clostridiales_incertae_sedis_nov_ERR2221176.RAST.CDS.98.
- Inosine + phosphate <-> Hypoxanthine + alpha-D-Ribose 1-phosphate in the cytosol. Purine-Nucleoside Phosphorylase (Inosine) (EC 2.4.2.1, 2.4.2.15), encoded by Clostridiales_incertae_sedis_nov_ERR2221176.RAST.CDS.699.
- Deoxyinosine + phosphate <-> 2-Deoxy-D-ribose 1-phosphate + Hypoxanthine in the cytosol. Purine-Nucleoside Phosphorylase (Deoxyinosine) (EC 2.4.2.1, 2.4.2.4), encoded by Clostridiales_incertae_sedis_nov_ERR2221176.RAST.CDS.699.
- 2-deoxyadenosine + phosphate <-> 2-Deoxy-D-ribose 1-phosphate + Adenine in the cytosol. Purine-Nucleoside Phosphorylase (Deoxyadenosine) (EC 2.4.2.1), encoded by Clostridiales_incertae_sedis_nov_ERR2221176.RAST.CDS.699.
- Deoxyguanosine + phosphate <-> 2-Deoxy-D-ribose 1-phosphate + Guanine in the cytosol. Purine-Nucleoside Phosphorylase (Deoxyguanosine) (EC 2.4.2.1, 2.4.2.4), encoded by Clostridiales_incertae_sedis_nov_ERR2221176.RAST.CDS.699.
- Guanosine + phosphate <-> Guanine + alpha-D-Ribose 1-phosphate in the cytosol. Purine-Nucleoside Phosphorylase (Guanosine) (EC 2.4.2.1, 2.4.2.15), encoded by Clostridiales_incertae_sedis_nov_ERR2221176.RAST.CDS.699.
- Diphosphate + Xanthosine 5-phosphate <-> 5-Phospho-alpha-D-ribose 1-diphosphate + Xanthine in the cytosol. Xanthine phosphoribosyltransferase, reversible (EC 2.4.2.22, 2.4.2.8), encoded by Clostridiales_incertae_sedis_nov_ERR2221176.RAST.CDS.2762.
- GTP + H2O -> GMP + H+ + Diphosphate in the cytosol. Guanosine 5-Triphosphate Pyrophosphohydrolase (EC 3.6.1.19), encoded by Clostridiales_incertae_sedis_nov_ERR2221176.RAST.CDS.2817.

Genes: Clostridiales_incertae_sedis_nov_ERR2221176.RAST.CDS.346, Clostridiales_incertae_sedis_nov_ERR2221176.RAST.CDS.3002, Clostridiales_incertae_sedis_nov_ERR2221176.RAST.CDS.98, Clostridiales_incertae_sedis_nov_ERR2221176.RAST.CDS.699, Clostridiales_incertae_sedis_nov_ERR2221176.RAST.CDS.2762, Clostridiales_incertae_sedis_nov_ERR2221176.RAST.CDS.2817